Organism: Actinomadura litoris. Proteins placed by automatic annotation (unreviewed entries).

Sub-pathway: 7,8-diaminononanoate from 8-amino-7-oxononanoate (SAM route)
Step 1 of 1: adenosylmethionine--8-amino-7-oxononanoate transaminase (EC 2.6.1.62). Genes: bioA (GNZ18_15035, A0A7K1L0F4)
  (8S)-8-amino-7-oxononanoate + S-adenosyl-L-methionine = S-adenosyl-4-methylsulfanyl-2-oxobutanoate + (7R,8S)-7,8-diammoniononanoate [RHEA:16861]

Sub-pathway: biotin from 7,8-diaminononanoate
Step 1 of 2: dethiobiotin synthase (EC 6.3.3.3). Genes: bioD (GNZ18_37810, A0A7K1LD06)
  (7R,8S)-7,8-diammoniononanoate + CO2 + ATP = (4R,5S)-dethiobiotin + ADP + phosphate + 3 H(+) [RHEA:15805]
Step 2 of 2: biotin synthase (EC 2.8.1.6). Genes: bioB (GNZ18_14460, A0A7K1L0G4)
  (4R,5S)-dethiobiotin + (sulfur carrier)-SH + 2 reduced [2Fe-2S]-[ferredoxin] + 2 S-adenosyl-L-methionine = (sulfur carrier)-H + biotin + 2 5'-deoxyadenosine + 2 L-methionine + 2 oxidized [2Fe-2S]-[ferredoxin] [RHEA:22060]

Pathway: biotin biosynthesis (cofactor biosynthesis) in Actinomadura litoris.
